Phospholipid metabolism in Lawsonella clevelandensis

Class: Lipid metabolism. Proteins placed by automatic annotation (unreviewed entries).

Other members. Genes: pgsA2 (LC603019_00190, A0A0M4MK91)
